Organism: Constantimarinum furrinae. Proteins placed by automatic annotation (unreviewed entries).

Other members. Genes: ALE3EI_2366 (A0A7G8PX39)

Pathway: L-proline biosynthesis (amino-acid biosynthesis) in Constantimarinum furrinae.
